KDO(2)-lipid A biosynthesis in Pelagibaculum spongiae

Class: Glycolipid biosynthesis. Proteins placed by automatic annotation (unreviewed entries).

Other members. Genes: acpP (DC094_11850, A0A2V1H211)
